# Methane metabolism - Streptococcus rubneri
KEGG pathway srun00680
Organism: Streptococcus rubneri (Prokaryotes > Bacteria > Bacilli > Streptococcus)
The steps and any description are KEGG's general ones. This genome's genes are matched to them by orthology.
Only part of this genome's gene assignments is listed here.
Class: Metabolism > Energy metabolism

[Formaldehyde assimilation, ribulose monophosphate pathway (module M00345, partly present)]
1) D-Ribulose 5-phosphate + Formaldehyde => D-arabino-Hex-3-ulose 6-phosphate. Reaction R05338.
2) D-arabino-Hex-3-ulose 6-phosphate => D-Fructose 6-phosphate. Reaction R05339.
3) D-Fructose 6-phosphate => D-Fructose 1,6-bisphosphate. ATP + D-Fructose 6-phosphate <=> ADP + D-Fructose 1,6-bisphosphate (R00756, EC 2.7.1.11). Catalysed by 6-phosphofructokinase 1: pfkA (LPB404_04470).
4) D-Fructose 1,6-bisphosphate <=> D-Glyceraldehyde 3-phosphate. D-Fructose 1,6-bisphosphate <=> Glycerone phosphate + D-Glyceraldehyde 3-phosphate (R01068, EC 4.1.2.13). Catalysed by fructose-bisphosphate aldolase, class II: LPB404_02520.

[Further reactions]
  Glycine => L-Serine. 5,10-Methylenetetrahydrofolate + Glycine + H2O <=> Tetrahydrofolate + L-Serine (R00945, EC 2.1.2.1). Catalysed by glycine hydroxymethyltransferase: LPB404_05700.
  2-Phospho-D-glycerate <=> Phosphoenolpyruvate. 2-Phospho-D-glycerate <=> Phosphoenolpyruvate + H2O (R00658, EC 4.2.1.11). Catalysed by enolase 1/2/3: eno (LPB404_07095).
  Phosphoenolpyruvate => Oxaloacetate. Orthophosphate + Oxaloacetate <=> H2O + Phosphoenolpyruvate + CO2 (R00345, EC 4.1.1.31). Catalysed by phosphoenolpyruvate carboxylase: ppc (LPB404_07215).
  Acetate <=> Acetyl phosphate. ATP + Acetate <=> ADP + Acetyl phosphate (R00315, EC 2.7.2.1). Catalysed by acetate kinase: LPB404_01940.
  Acetyl phosphate <=> Acetyl-CoA. Acetyl-CoA + Orthophosphate <=> CoA + Acetyl phosphate (R00230, EC 2.3.1.8). Catalysed by phosphate acetyltransferase: pta (LPB404_05445).
  L-Serine => 5,10-Methylenetetrahydromethanopterin. L-Serine + 5,6,7,8-Tetrahydromethanopterin <=> 5,10-Methylenetetrahydromethanopterin + Glycine + H2O (R09099, EC 2.1.2.1). Catalysed by glycine hydroxymethyltransferase: LPB404_05700.
  2-Phospho-D-glycerate <=> 3-Phospho-D-glycerate (R01518, EC 5.4.2.11). Catalysed by 2,3-bisphosphoglycerate-dependent phosphoglycerate mutase: LPB404_03640.
